A KEGG organism pathway
Organism: Dietzia timorensis (Prokaryotes > Bacteria > Actinomycetota > Dietzia)
Genes are placed on KEGG's reference pathway by orthology. The organism may not use every step.

[Interactions and regulation (reference wiring, genes placed by orthology)]
  BJL86_1965 [iscS] activates BJL86_0789 [TST]/BJL86_2905 [TST].
  BJL86_2791 [moaD] binds BJL86_1051 [moeZR].
  BJL86_2791 [moaD] activates BJL86_2794 [MOCS2B].
  BJL86_1965 [iscS] activates BJL86_1051 [moeZR].

[Genes]
  BJL86_1965: Cysteine desulfurase [K04487; EC 2.8.1.7]
  BJL86_0789: Putative thiosulfate sulfurtransferase [K01011; EC 2.8.1.1, 2.8.1.2]
  BJL86_2905: putative 3-mercaptopyruvate sulfurtransferase [K01011; EC 2.8.1.1, 2.8.1.2]
  BJL86_1964: tRNA-specific 2-thiouridylase MnmA [K00566; EC 2.8.1.13]
  BJL86_2794: Molybdopterin synthase catalytic subunit 2 [K03635; EC 2.8.1.12]
  BJL86_2792: Cyclic pyranopterin monophosphate synthase [K03639; EC 4.1.99.22]
  BJL86_2791: Hypothetical protein [K03636]
  BJL86_1051: putative adenylyltransferase/sulfurtransferase MoeZ [K21147; EC 2.7.7.80, 2.7.7.-, 2.8.1.11, 2.8.1.-]
  BJL86_2793: Molybdenum cofactor biosynthesis bifunctional protein [K03637; EC 4.6.1.17]
  BJL86_2843: Hypothetical protein [K03154]

The pathway described above: Sulfur relay system - Dietzia timorensis
KEGG pathway dtm04122
Class: Genetic Information Processing > Folding, sorting and degradation
